Organism: Trochodendron aralioides
Source: MapMan bin assignment (PLAZA 5.0)

Genes assigned to this bin (5):
TAR365G0127, TAR623G0558, TAR629G0969, TAR633G0882, TAR636G1817

MapMan bin: Protein homeostasis > ubiquitin-proteasome system > ubiquitin-fold protein conjugation > ubiquitin conjugation (ubiquitylation) > ubiquitin-ligase E3 activities > RING-domain E3 ligase activities > E3 ubiquitin ligase (LOG2/LUL)
Identifier: 19.2.2.1.4.3.10
Parent bin: Protein homeostasis > ubiquitin-proteasome system > ubiquitin-fold protein conjugation > ubiquitin conjugation (ubiquitylation) > ubiquitin-ligase E3 activities > RING-domain E3 ligase activities
